Isoleucine, leucine, valine biosynthesis in Kitasatospora setae KM-6054

Genome GCF_000269985.1 (Actinomycetota); 10 of 11 orthologous groups present.

- IlvA, Threonine deaminase (COG1171; EC 4.3.1.19): KSE_RS04400 (WP_014134068.1, 333 aa), KSE_RS04755 (WP_014134136.1, 315 aa), KSE_RS16340 (WP_014136424.1, 320 aa), KSE_RS23360 (WP_014137813.1, 403 aa)
- IlvB, Acetolactate synthase large subunit (COG0028; EC 2.2.1.6): KSE_RS00445 (WP_014133264.1, 565 aa), KSE_RS11185 (WP_014135413.1, 206 aa), KSE_RS21070 (WP_014137361.1, 577 aa), KSE_RS25270 (WP_014138195.1, 616 aa), KSE_RS32790 (WP_014139687.1, 532 aa), KSE_RS37240 (WP_014140574.1, 559 aa)
- IlvH, Acetolactate synthase small subunit (COG0440; EC 2.2.1.6): KSE_RS25275 (WP_033259134.1, 174 aa)
- IlvC, Ketol-acid reductoisomerase (COG0059; EC 1.1.1.86): KSE_RS25280 (WP_014138197.1, 332 aa)
- IlvD, Dihydroxyacid dehydratase (COG0129; EC 4.2.1.9): KSE_RS16715 (WP_014136500.1, 614 aa)
- LeuA, Isopropylmalate synthase (COG0119; EC 2.3.3.13): KSE_RS12485 (WP_014135674.1, 594 aa), KSE_RS13195 (WP_014135809.1, 335 aa), KSE_RS25315 (WP_014138205.1, 534 aa)
- LeuC, 3-isopropylmalate dehydratase large subunit (COG0065; EC 4.2.1.33): KSE_RS25400 (WP_014138217.1, 473 aa)
- LeuD, 3-isopropylmalate dehydratase small subunit (COG0066; EC 4.2.1.33): KSE_RS25405 (WP_014138218.1, 198 aa)
- IlvE, Branched-chain amino acid aminotransferase (COG0115; EC 2.6.1.42): KSE_RS01210 (WP_014133421.1, 271 aa), KSE_RS07115 (WP_014134610.1, 272 aa), KSE_RS09530 (WP_014135083.1, 254 aa), KSE_RS13900 (WP_014135946.1, 305 aa), KSE_RS25305 (WP_014138203.1, 370 aa)
- AspB, Alanine aminotransferase (COG0436; EC 2.6.1.2): KSE_RS04395 (WP_014134067.1, 405 aa), KSE_RS09490 (WP_014135074.1, 403 aa), KSE_RS15840 (WP_014136326.1, 412 aa), KSE_RS18900 (WP_014136934.1, 389 aa), KSE_RS23505 (WP_014137843.1, 404 aa), KSE_RS23895 (WP_014137920.1, 381 aa), KSE_RS31190 (WP_014139364.1, 550 aa), KSE_RS33265 (WP_014139783.1, 363 aa)
Not found in this genome: TyrB (COG1448)
